AMP biosynthesis via de novo pathway in Robertkochia marina

Class: Purine metabolism. Proteins placed by automatic annotation (unreviewed entries).

Sub-pathway: AMP from IMP
Step 1 of 2: adenylosuccinate synthase (EC 6.3.4.4). Genes: purA (E7Z59_12270, A0A4S3M0T8)
  IMP + L-aspartate + GTP = N(6)-(1,2-dicarboxyethyl)-AMP + GDP + phosphate + 2 H(+) [RHEA:15753]
Step 2 of 2: adenylosuccinate lyase (EC 4.3.2.2). Genes: purB (E7Z59_07390, A0A4S3M0B5)
  N(6)-(1,2-dicarboxyethyl)-AMP = fumarate + AMP [RHEA:16853]
  (2S)-2-[5-amino-1-(5-phospho-beta-D-ribosyl)imidazole-4-carboxamido]succinate = 5-amino-1-(5-phospho-beta-D-ribosyl)imidazole-4-carboxamide + fumarate [RHEA:23920]
